Tetrahydrofolate interconversion in Serratia symbiotica str. Tucson

Class: One-carbon metabolism. Proteins placed by automatic annotation (unreviewed entries).

Member: glycine hydroxymethyltransferase (EC 2.1.2.1). Genes: glyA (SSYM_0980, E9CL83)
  (6R)-5,10-methylene-5,6,7,8-tetrahydrofolate + glycine + H2O = (6S)-5,6,7,8-tetrahydrofolate + L-serine [RHEA:15481]
Member: methylenetetrahydrofolate reductase (NADH) (EC 1.5.1.54); methylenetetrahydrofolate reductase [NAD(P)H] (EC 1.5.1.20). Genes: metF (SSYM_1289, E9CLY9)
  (6S)-5-methyl-5,6,7,8-tetrahydrofolate + NAD(+) = (6R)-5,10-methylene-5,6,7,8-tetrahydrofolate + NADH + H(+) [RHEA:19821]
